Organism: Ornithinimicrobium pratense. Proteins placed by automatic annotation (unreviewed entries).

Member: purine-nucleoside phosphorylase (EC 2.4.2.1). Genes: FY030_10640 (A0A5J6V537)
  a purine 2'-deoxy-D-ribonucleoside + phosphate = a purine nucleobase + 2-deoxy-alpha-D-ribose 1-phosphate [RHEA:36431]

Pathway: purine nucleoside salvage (purine metabolism) in Ornithinimicrobium pratense.
